MapMan bin: Enzyme classification > EC_1 oxidoreductases > EC_1.1 oxidoreductase acting on CH-OH group of donor
Species: Oryza brachyantha
Database: MapMan bin assignment (PLAZA 5.0)
Identifier: 50.1.1
Parent bin: Enzyme classification > EC_1 oxidoreductases

Genes assigned to this bin (62):
- LOC102701016 (reticuline oxidase-like)
- LOC102701255 (probable aldo-keto reductase 2)
- LOC102705097 (probable cinnamyl alcohol dehydrogenase 5)
- LOC102705369 (probable cinnamyl alcohol dehydrogenase 5)
- LOC102707215 (isocitrate dehydrogenase [NADP])
- LOC102707290 (tropinone reductase homolog At5g06060-like)
- LOC102707296 (putative dihydroflavonol 4-reductase)
- LOC102707565 (tropinone reductase homolog At5g06060-like)
- LOC102708463 (probable cinnamyl alcohol dehydrogenase 8C)
- LOC102708484 (glycerol-3-phosphate dehydrogenase [NAD(+)])
- LOC102708609 (probable cinnamyl alcohol dehydrogenase 6)
- LOC102708756 (aldo-keto reductase family 4 member C10-like)
- LOC102709039 (NADPH-dependent aldo-keto reductase, chloroplastic-like)
- LOC102709401 (probable cinnamyl alcohol dehydrogenase 1)
- LOC102709413 (noroxomaritidine/norcraugsodine reductase-like)
- LOC102709607 (NADPH-dependent aldo-keto reductase, chloroplastic-like)
- LOC102710905 (probable NAD(P)H-dependent oxidoreductase 1)
- LOC102710982 (aldo-keto reductase family 4 member C10-like)
- LOC102711546 (peroxisomal (S)-2-hydroxy-acid oxidase GLO4)
- LOC102711574 (probable aldo-keto reductase 1)
- LOC102712027 (cytosolic isocitrate dehydrogenase [NADP]-like)
- LOC102713401 (probable aldo-keto reductase 1)
- LOC102715519 (cytosolic isocitrate dehydrogenase [NADP]-like)
- LOC102716138 (berberine bridge enzyme-like Cyn d 4)
- LOC102719406 (short-chain dehydrogenase/reductase 2b-like)
- LOC102719897 (probable cinnamyl alcohol dehydrogenase 8A)
- LOC102721830 (cinnamyl alcohol dehydrogenase 7-like)
- OB01G51760
- OB01G51850
- OB02G18910
- OB02G32910
- OB02G32930
- OB02G37280
- OB03G16310
- OB03G19090
- OB04G14410
- OB04G16200
- OB04G16220
- OB04G21340
- OB04G21360
- OB04G21370
- OB04G24570
- OB04G25340
- OB04G26760
- OB04G26770
- OB05G27590
- OB06G19140
- OB06G25520
- OB06G25530
- OB06G25550
- OB06G25590
- OB06G25610
- OB06G25620
- OB06G25630
- OB08G13740
- OB08G13770
- OB08G16200
- OB08G16260
- OB09G16220
- OB10G10590
- OB10G10620
- OB11G21200
